Organism: Taylorella asinigenitalis MCE3, genome GCF_000226625.1 (Betaproteobacteria); 1 of 37 orthologous groups of one pathway present.

- MltE, Lytic murein transglycosylase or regulatory protein (may contain LysM/invasin domain), includes type III secretion system proteins IagB/IpgF/YsaH (COG0741): TASI_RS06640 (WP_014111995.1, 484 aa)
Not found in this genome: FlgN (COG3418), LcrH (COG6021), LcrQ (COG6030), SctA (COG6009), SctB (COG6010), SctD (COG6011), SctE (COG5613), SctF (COG6012), SctG (COG3126), SctI (COG6013), SctJ (COG4669), SctK (COG6014), SctL (COG1317), SctN (COG1157), SctO (COG6015), SctP (COG6016), SctQ (COG1886), SctR (COG4790), SctS (COG4794), SctT (COG4791), SctU (COG4792), SctV (COG4789), SctW (COG6017), SycN (COG6023), TyeA (COG6024), YlqH (COG2257), YopE (COG6025), YopH (COG5599), YopM (COG4886), YopP (COG6026), YopR (COG6028), YopT (COG6029), YscB (COG6020), YscE (COG6019), YscG (COG6018), YscX (COG6022)

Pathway or system: Type III secretion system.
